A KEGG organism pathway
Organism: Enterococcus dispar (Prokaryotes > Bacteria > Bacilli > Enterococcus)
The steps and any description are KEGG's general ones. This genome's genes are matched to them by orthology.

## Reactions
* Chloroacetaldehyde => Chloroacetic acid. Chloroacetaldehyde + NAD+ + H2O <=> Chloroacetic acid + NADH + H+ (R05286, EC 1.2.1.3). Catalysed by aldehyde dehydrogenase (NAD+): PML78_08700.
* Chloroacetic acid => Glycolate. Chloroacetic acid + H2O <=> Glycolate + Hydrochloric acid (R05287, EC 3.8.1.2). Catalysed by 2-haloacid dehalogenase: PML78_09810.
* trans-3-Chloro-2-propene-1-ol => trans-3-Chloroallyl aldehyde. trans-3-Chloro-2-propene-1-ol + NAD+ <=> trans-3-Chloroallyl aldehyde + NADH + H+ (R05233, EC 1.1.1.1). Catalysed by acetaldehyde dehydrogenase / alcohol dehydrogenase: adhE (PML78_09975).
* trans-3-Chloroallyl aldehyde => trans-3-Chloroacrylic acid. trans-3-Chloroallyl aldehyde + H2O <=> trans-3-Chloroacrylic acid + 2 H+ (R05237, EC 1.2.1.3). Catalysed by aldehyde dehydrogenase (NAD+): PML78_08700.
* cis-3-Chloro-2-propene-1-ol => cis-3-Chloroallyl aldehyde. cis-3-Chloro-2-propene-1-ol + NAD+ <=> cis-3-Chloroallyl aldehyde + NADH + H+ (R05234, EC 1.1.1.1). Catalysed by acetaldehyde dehydrogenase / alcohol dehydrogenase: adhE.
* cis-3-Chloroallyl aldehyde => cis-3-Chloroacrylic acid. cis-3-Chloroallyl aldehyde + H2O <=> cis-3-Chloroacrylic acid + 2 H+ (R05238, EC 1.2.1.3). Catalysed by aldehyde dehydrogenase (NAD+): PML78_08700.

Name of this pathway: Chloroalkane and chloroalkene degradation - Enterococcus dispar
KEGG pathway eds00625
Class: Metabolism > Xenobiotics biodegradation and metabolism
